Pentose phosphate pathway in Parerythrobacter jejuensis

Class: Carbohydrate degradation. Proteins placed by automatic annotation (unreviewed entries).

Sub-pathway: D-glyceraldehyde 3-phosphate and beta-D-fructose 6-phosphate from D-ribose 5-phosphate and D-xylulose 5-phosphate (non-oxidative stage)
Step 2 of 3: transaldolase (EC 2.2.1.2). Genes: fsa (GRI94_13530, A0A845AWG2)
  D-sedoheptulose 7-phosphate + D-glyceraldehyde 3-phosphate = D-erythrose 4-phosphate + beta-D-fructose 6-phosphate [RHEA:17053]

Sub-pathway: D-ribulose 5-phosphate from D-glucose 6-phosphate (oxidative stage)
Step 1 of 3: glucose-6-phosphate dehydrogenase (NADP(+)) (EC 1.1.1.49); glucose-6-phosphate dehydrogenase [NAD(P)(+)] (EC 1.1.1.363). Genes: zwf (GRI94_06580, A0A845ARF8)
  D-glucose 6-phosphate + NADP(+) = 6-phospho-D-glucono-1,5-lactone + NADPH + H(+) [RHEA:15841]
